Organism: Photobacterium lipolyticum. Proteins placed by automatic annotation (unreviewed entries).

Sub-pathway: (R)-lactate from methylglyoxal
Step 1 of 2: lactoylglutathione lyase (EC 4.4.1.5). Genes: gloA (C9I89_17030, A0A2T3MUI8)
  (R)-S-lactoylglutathione = methylglyoxal + glutathione [RHEA:19069]
Step 2 of 2: hydroxyacylglutathione hydrolase (EC 3.1.2.6). Genes: gloB (C9I89_14960, A0A2T3MVI7)
  an S-(2-hydroxyacyl)glutathione + H2O = a 2-hydroxy carboxylate + glutathione + H(+) [RHEA:21864]

Pathway: methylglyoxal degradation (secondary metabolite metabolism) in Photobacterium lipolyticum.
